lipid-dependent phytate biosynthesis I (via Ins(1,4,5)P3)

Organism: Rosa multiflora
Source: RmultifloraCyc enzyme list, placed on PMN pathways by enzyme name (computationally predicted pathway/genome database)

Identifier: PWY-4541
Synonyms: lipid-dependent phytic acid biosynthesis I (via Ins(1,4,5)P3); lipid-dependent InsP6 biosynthesis I (via Ins(1,4,5)P3)
Pathway class: Cyclitol Degradation; Cyclitols Biosynthesis
Linked pathways: D-myo-inositol 1,3,4,5,6-pentakisphosphate -> lipid-dependent phytate biosynthesis II (via Ins(1,3,4)P3); D-myo-inositol (1,4,5)-trisphosphate -> phospholipases

Summary (from the reference record of this pathway):
General Information: Phytate (phytic acid) is the most abundant myo-inositol phosphate (hexakisphosphate) in plant cells. Phytate serves as a storage form of myo-inositol, phosphate and mineral nutrients for utilization during seed germination and seedling growth. It is deposited within single-membrane storage organelles referred to as protein bodies and is usually present as mixed complexes with minerals (K+, Mg2+, Ca2+, Fe2+, Zn2+) known as phytin [PMID 11590064, 8744268]. Up to 80% of the total seed phosphorus is stored in phytin [PMID 15700415]. Although phytate is found in large quantities in seeds, it is also present in other plant tissues and organs such as pollen, roots, tuber and turions (for review see [PMID 14568069]). The potential of phytate to form very stable complexes with mineral and proteins confers upon this molecule its notorious antinutritional properties. Humans and monogastric animals lack the hydrolytic phytases in their digestive tract. Therefore, the high concentrations of phytate in food grains and its ability to chelate mineral cations compromise mineral absorption. Undigested phytate in animal waste also contributes to eutrophication and environmental phosphorus pollution [PMID 11590064, 11906835]. Currently, little is known of the biosynthesis of phytate. There appears to be several routes of synthesis: a lipid-dependent route which uses Ins(1,4,5)P3 produced from phosphatidylinositol 4,5-biphosphate hydrolysis by phospholipase C (see phospholipases), and a lipid-independent route relying on the phosphorylation of myo-inositol or Ins(3)P. This Pathway in Plants: In this pathway, phytate is obtained from the successive phosphorylation of Ins(1,4,5)P3. This latter compound is released from PtdIns(4,5)P2 (phosphatidylinositol 4,5-biphosphate) by the action of a specific phospholipase C. The following phosphorylation steps are catalyzed by two enzymes: an Ins(1,4,5)P3 3-/5-/6-kinase, which in Arabidopsis thaliana is encoded by two genes, AtIPK2α andAtIPK2β; and an inositol polyphosphate 2-kinase, encoded by the Arabidopsis AtIPK1 gene. All of these proteins can catalyze the conversion of several inositol phosphates.

Reactions in order:
1. D-myo-inositol (1,4,5)-trisphosphate + ATP => H+ + D-myo-inositol (1,4,5,6)-tetrakisphosphate + ADP (EC 2.7.1.151; 2.7.1.151-RXN)
   enzyme: myo-inositol-1,4,5-trisphosphate 6-kinase, encoded by RMU_SC0006410.1_G000011, RMU_SC0008750.1_G000008, RMU_CO8452449.1_G000001
2. D-myo-inositol (1,4,5,6)-tetrakisphosphate + ATP => H+ + D-myo-inositol 1,3,4,5,6-pentakisphosphate + ADP (EC 2.7.1.151; RXN-7162)
   enzyme: myo-inositol (1,4,5,6)-tetrakisphosphate 3-phosphatase, encoded by RMU_SC0006410.1_G000011, RMU_SC0008750.1_G000008, RMU_CO8452449.1_G000001
3. ATP + D-myo-inositol 1,3,4,5,6-pentakisphosphate => ADP + phytate + H+ (EC 2.7.1.158; RXN-7163)
   enzyme: inositol-1,3,4,5,6-pentakisphosphate 2-kinase, encoded by RMU_SSC0000452.1_G000003, RMU_SC0017046.1_G000001, RMU_SC0002292.1_G000003, RMU_SC0011127.1_G000001
4. D-myo-inositol (1,4,5,6)-tetrakisphosphate + ATP => H+ + D-myo-inositol (1,2,4,5,6)-pentakisphosphate + ADP (EC 2.7.1; RXN-7182)
   no enzyme is linked to this step in the database
   follows step 1

Genes (7): RMU_SC0006410.1_G000011, RMU_SC0008750.1_G000008, RMU_CO8452449.1_G000001, RMU_SSC0000452.1_G000003, RMU_SC0017046.1_G000001, RMU_SC0002292.1_G000003, RMU_SC0011127.1_G000001
